Amino sugar and nucleotide sugar metabolism - Aquabacter sp. L1I39
KEGG pathway aqi00520
Organism: Aquabacter sp. L1I39 (Prokaryotes > Bacteria > Alphaproteobacteria > Aquabacter)
The steps and any description are KEGG's general ones. This genome's genes are matched to them by orthology.
Class: Metabolism > Glycan biosynthesis and metabolism

[UDP-MurNAc biosynthesis, Fru-6P => UDP-MurNAc (module M00995, complete in this genome)]
Step 1: D-Fructose 6-phosphate => D-Glucosamine 6-phosphate. L-Glutamine + D-Fructose 6-phosphate <=> L-Glutamate + D-Glucosamine 6-phosphate (R00768, EC 2.6.1.16). Catalysed by glutamine---fructose-6-phosphate transaminase (isomerizing): glmS (J5J86_23250).
Step 2: D-Glucosamine 6-phosphate <=> alpha-D-Glucosamine 1-phosphate. alpha-D-Glucosamine 1-phosphate <=> D-Glucosamine 6-phosphate (R02060, EC 5.4.2.10). Catalysed by phosphoglucosamine mutase: J5J86_19795.
Step 3: alpha-D-Glucosamine 1-phosphate => N-Acetyl-alpha-D-glucosamine 1-phosphate. Acetyl-CoA + alpha-D-Glucosamine 1-phosphate <=> CoA + N-Acetyl-alpha-D-glucosamine 1-phosphate (R05332, EC 2.3.1.157). Catalysed by bifunctional UDP-N-acetylglucosamine pyrophosphorylase / glucosamine-1-phosphate N-acetyltransferase: glmU (J5J86_23255).
Step 4: N-Acetyl-alpha-D-glucosamine 1-phosphate => UDP-N-acetyl-alpha-D-glucosamine. UTP + N-Acetyl-alpha-D-glucosamine 1-phosphate <=> Diphosphate + UDP-N-acetyl-alpha-D-glucosamine (R00416, EC 2.7.7.23). Catalysed by bifunctional UDP-N-acetylglucosamine pyrophosphorylase / glucosamine-1-phosphate N-acetyltransferase: glmU.
Step 5: UDP-N-acetyl-alpha-D-glucosamine => UDP-N-acetyl-3-(1-carboxyvinyl)-D-glucosamine. Phosphoenolpyruvate + UDP-N-acetyl-alpha-D-glucosamine <=> UDP-N-acetyl-3-(1-carboxyvinyl)-D-glucosamine + Orthophosphate (R00660, EC 2.5.1.7). Catalysed by UDP-N-acetylglucosamine 1-carboxyvinyltransferase: murA (J5J86_23890).
Step 6: UDP-N-acetyl-3-(1-carboxyvinyl)-D-glucosamine => UDP-N-acetylmuramate. UDP-N-acetylmuramate + NAD+ <=> UDP-N-acetyl-3-(1-carboxyvinyl)-D-glucosamine + NADH + H+ (R03191, EC 1.3.1.98). Catalysed by UDP-N-acetylmuramate dehydrogenase: murB (J5J86_18315). Alternatively: UDP-N-acetylmuramate + NADP+ <=> UDP-N-acetyl-3-(1-carboxyvinyl)-D-glucosamine + NADPH + H+ (R03192, EC 1.3.1.98). Catalysed by UDP-N-acetylmuramate dehydrogenase: murB.

[UDP-Glc biosynthesis, Glc => UDP-Glc (module M00549, complete in this genome)]
Step 1: alpha-D-Glucose => alpha-D-Glucose 6-phosphate. ATP + alpha-D-Glucose <=> ADP + alpha-D-Glucose 6-phosphate (R01786, EC 2.7.1.2). Catalysed by glucokinase: glk (J5J86_08470).
Step 2: alpha-D-Glucose 6-phosphate <=> D-Glucose 1-phosphate. D-Glucose 1-phosphate <=> alpha-D-Glucose 6-phosphate (R00959, EC 5.4.2.2). Catalysed by phosphomannomutase / phosphoglucomutase: J5J86_03730.
Step 3: D-Glucose 1-phosphate <=> UDP-glucose. UTP + D-Glucose 1-phosphate <=> Diphosphate + UDP-glucose (R00289, EC 2.7.7.9). Catalysed by UTP--glucose-1-phosphate uridylyltransferase: J5J86_20445.

[GDP-Man biosynthesis, Fru-6P => GDP-Man (module M01000, complete in this genome)]
Step 1: D-Fructose 6-phosphate <=> D-Mannose 6-phosphate. D-Mannose 6-phosphate <=> D-Fructose 6-phosphate (R00772, EC 5.3.1.8). Catalysed by mannose-1-phosphate guanylyltransferase / mannose-6-phosphate isomerase: J5J86_08675; mannose-6-phosphate isomerase: J5J86_20095.
Step 2: D-Mannose 6-phosphate <=> D-Mannose 1-phosphate (R01818, EC 5.4.2.8). Catalysed by phosphomannomutase / phosphoglucomutase: J5J86_03730.
Step 3: D-Mannose 1-phosphate <=> GDP-mannose. GTP + D-Mannose 1-phosphate <=> Diphosphate + GDP-mannose (R00885, EC 2.7.7.13). Catalysed by mannose-1-phosphate guanylyltransferase / mannose-6-phosphate isomerase: J5J86_08675.

[UDP-GlcA/GalA biosynthesis, UDP-Glc => UDP-GlcA => UDP-GalA (module M00999, complete in this genome)]
Step 1: UDP-glucose => UDP-glucuronate. UDP-glucose + H2O + 2 NAD+ <=> UDP-glucuronate + 2 NADH + 2 H+ (R00286, EC 1.1.1.22). Catalysed by UDPglucose 6-dehydrogenase: J5J86_17745.
Step 2: UDP-glucuronate <=> UDP-D-galacturonate (R01385, EC 5.1.3.6). Catalysed by UDP-glucuronate 4-epimerase: J5J86_12530.

[UDP-MurNAc biosynthesis, anhMurNAc => UDP-MurNAc (module M00996, partly present)]
Step 1: 1,6-Anhydro-N-acetyl-beta-muramate => N-Acetylmuramic acid 6-phosphate. ATP + 1,6-Anhydro-N-acetyl-beta-muramate + H2O <=> ADP + N-Acetylmuramic acid 6-phosphate (R12755, EC 2.7.1.170). Catalysed by anhydro-N-acetylmuramic acid kinase: J5J86_22740.
Step 2: N-Acetylmuramic acid 6-phosphate => N-Acetylmuramate. Reaction R11785. No gene is listed for this step.
Step 3: N-Acetylmuramate => N-Acetylmuramic acid alpha-1-phosphate. N-Acetylmuramate + ATP <=> N-Acetylmuramic acid alpha-1-phosphate + ADP (R11024, EC 2.7.1.221). Catalysed by N-acetylmuramate 1-kinase: tsaE (J5J86_20880).
Step 4: N-Acetylmuramic acid alpha-1-phosphate => UDP-N-acetylmuramate. N-Acetylmuramic acid alpha-1-phosphate + UTP <=> UDP-N-acetylmuramate + Diphosphate (R11025, EC 2.7.7.99). Catalysed by N-acetyl-alpha-D-muramate 1-phosphate uridylyltransferase: J5J86_20885.

[Further reactions]
  UDP-glucuronate => UDP-D-xylose. UDP-glucuronate <=> UDP-D-xylose + CO2 (R01384, EC 4.1.1.35). Catalysed by UDP-glucuronate decarboxylase: J5J86_15135.
  UDP-glucose <=> UDP-alpha-D-galactose (R00291, EC 5.1.3.2). Catalysed by UDP-glucose 4-epimerase: galE (J5J86_20440).
  UDP-N-acetyl-alpha-D-glucosamine <=> UDP-N-acetyl-D-mannosamine (R00420, EC 5.1.3.14). Catalysed by UDP-N-acetylglucosamine 2-epimerase (non-hydrolysing): wecB (J5J86_18525).
  N-Acetyl-D-glucosamine => N-Acetyl-alpha-D-glucosamine 1-phosphate. N-Acetyl-D-glucosamine + ATP <=> N-Acetyl-alpha-D-glucosamine 1-phosphate + ADP (R08968, EC 2.7.1.162, 2.7.1.-). Catalysed by N-acetylmuramate 1-kinase: tsaE.
  Chitobiose => N-Acetyl-D-glucosamine. Chitobiose + H2O <=> 2 N-Acetyl-D-glucosamine (R00022, EC 3.2.1.52). Catalysed by beta-N-acetylhexosaminidase: nagZ (J5J86_17525).
  alpha-D-Glucose 6-phosphate <=> beta-D-Fructose 6-phosphate (R02740, EC 5.3.1.9). Catalysed by glucose-6-phosphate isomerase: pgi (J5J86_21755).
  alpha-D-Glucose 6-phosphate <=> D-Fructose 6-phosphate (R13199, EC 5.3.1.9). Catalysed by glucose-6-phosphate isomerase: pgi.
  D-Glucose 1-phosphate <=> CDP-glucose. CTP + D-Glucose 1-phosphate <=> Diphosphate + CDP-glucose (R00956, EC 2.7.7.33). Catalysed by glucose-1-phosphate cytidylyltransferase: rfbF (J5J86_09120).
  D-Glucose 1-phosphate => dTDP-glucose. dTTP + D-Glucose 1-phosphate <=> Diphosphate + dTDP-glucose (R02328, EC 2.7.7.24). Catalysed by glucose-1-phosphate thymidylyltransferase: rfbA (J5J86_08700).
  D-Mannose => D-Mannose 6-phosphate. Protein N(pi)-phospho-L-histidine + D-Mannose <=> Protein histidine + D-Mannose 6-phosphate (R02630, EC 2.7.1.191). Catalysed by mannose PTS system EIIA component: J5J86_03175.

[Modules complete in this genome]
  UDP-Glc biosynthesis, Glc => UDP-Glc (M00549)
  UDP-GlcNAc biosynthesis, prokaryotes, Fru-6P => UDP-GlcNAc (M00909)
  UDP-MurNAc biosynthesis, Fru-6P => UDP-MurNAc (M00995)
  UDP-GlcA/GalA biosynthesis, UDP-Glc => UDP-GlcA => UDP-GalA (M00999)
  GDP-Man biosynthesis, Fru-6P => GDP-Man (M01000)
